FMN biosynthesis in Nocardioides flavescens

Class: Cofactor biosynthesis. Proteins placed by automatic annotation (unreviewed entries).

Sub-pathway: FMN from riboflavin (ATP route)
Step 1 of 1: riboflavin kinase (EC 2.7.1.26); FAD synthase (EC 2.7.7.2). Genes: GRQ65_00305 (A0A6L7EQV5)
  riboflavin + ATP = FMN + ADP + H(+) [RHEA:14357]
  FMN + ATP + H(+) = FAD + diphosphate [RHEA:17237]
